Organism: Microvirga guangxiensis. Proteins placed by automatic annotation (unreviewed entries).

Sub-pathway: succinyl-CoA from propanoyl-CoA
Step 1 of 3: propionyl-CoA carboxylase (EC 6.4.1.3). Genes: SAMN02927923_03064 (A0A1G5K4I5)
  propanoyl-CoA + hydrogencarbonate + ATP = (S)-methylmalonyl-CoA + ADP + phosphate + H(+) [RHEA:23720]

Pathway: propanoyl-CoA degradation (metabolic intermediate metabolism) in Microvirga guangxiensis.
